EMBL GEMs Brucella melitensis bv 1 str 16M: TCA cycle
Organism: Brucella melitensis bv 1 str 16M
3 reactions and 4 genes.
The model file names no subsystems; reactions are grouped by the subsystem or pathway that their identifiers have in BiGG, VMH, KEGG or MetaCyc, so a group may be only a fragment of its pathway.

1. Pyruvate carboxylase, EC 6.4.1.1
   ATP + Bicarbonate + Pyruvate => ADP + H+ + Oxaloacetate + Phosphate  (cytosol)
   Genes: WP_004684235.1

2. Pyruvate dehydrogenase (dihydrolipoamide dehydrogenase) reversible, EC 1.8.1.4
   NAD+ + Dihydrolipoamide => H+ + NADH + Lipoamide  (cytosol)
   Genes: WP_002964255.1 or WP_004686707.1

3. Oxoglutarate dehydrogenase (lipoamide), EC 1.2.4.2
   2-Oxoglutarate + H+ + Lipoamide <=> CO2 + S Succinyldihydrolipoamide  (cytosol)
   Genes: WP_004684456.1